PRPP biosynthesis

Organism: Beta vulgaris subsp. vulgaris
Source: SugarbeetCyc enzyme list, placed on PMN pathways by enzyme name (computationally predicted pathway/genome database)

Reaction steps:
1. D-ribose 5-phosphate + ATP => H+ + 5-phospho-α-D-ribose 1-diphosphate + AMP (EC 2.7.6.1; PRPPSYN-RXN)
   enzyme: ribose-phosphate diphosphokinase, encoded by BV9_205950_EIJR, BV1_017070_WGCT, BV5_106550_JIFH, BV_028120_XARE, BV6_148100_KMWS

Genes (5): BV9_205950_EIJR, BV1_017070_WGCT, BV5_106550_JIFH, BV_028120_XARE, BV6_148100_KMWS

Identifier: PWY0-662
Synonyms: 5-phosphoribosyl 1-pyrophosphate biosynthesis
Pathway class: Sugar Phosphate Biosynthesis
Linked pathways: D-ribose 5-phosphate -> pentose phosphate pathway (non-oxidative branch) -> ribose phosphorylation
Evidence in the reference record: experimental

Summary (from the reference record of this pathway):
General background: Phosphoribosyl-α-1-diphosphate (PRPP) is the starting point for the de novo biosynthesis of purines (see DENOVOPURINE3-PWY, superpathway of purine nucleotides de novo biosynthesis I) and histidine biosynthesis and is the phosphoribosyl donor involved in the biosynthesis and salvage of pyrimidines (see UMP biosynthesis, pyrimidine salvage pathway) and tryptophan biosynthesis. Therefore PRPP synthases catalyzing PRPP are believed to be essential for all free living organisms [PMID 15820655]. PRPP may be synthesized from ribose 5-phosphate by PRPP synthase or, alternately, by the enzymes phosphopentomutase, ribose 1-phosphokinase (putative), and ribose 1,5-bisphosphokinase as shown in E. coli [PMID 12700258]. About the pathway: The PRPP synthases catalyzing the formation of PRPP from ribose 5-phosphate (RPP) can be divided into two classes. Class 1 comprises the 'classical' PRPP synthases requiring inorganic phosphate (Pi) for maximal activity. Class 2 is a recently discovered novel group of PRPP synthases which do not need Pi for activity, exhibit a low specificity for diphosphoryl donors and lack allosteric regulation [PMID 11278632] [PMID 11604537]. The genes encoding four isoforms of 5-phospho-D-ribosyl alpha-1-diphosphate synthase, i.e. PRPP synthases 1 to 4 have been identified in Arabidopsis thaliana and partially characterized. PRPP synthases 1 and 2 belong to the classic class I and reach maximal activity only when provided with Pi whereas PRPP synthases 3 and 4 were independent of Pi for activity [PMID 10082968]. The occurrence of those two classes of PRPP synthases in plants has been discussed as a functional redundancy that may support the PRPP formation over a wide range and more independent of intracellular Pi concentrations.
